Pathway: Human papillomavirus infection - Hyaena hyaena (striped hyena)
KEGG pathway hhv05165
Organism: Hyaena hyaena (striped hyena) (Eukaryotes > Animals > Mammals > Carnivora)
Derived from the reference map by orthology, which does not show that the pathway is active here.
Class: Human Diseases > Infectious disease: viral

[Interactions and regulation (reference wiring, genes placed by orthology)]
WNT1 group (WNT1, WNT2, WNT2B, WNT3A, WNT3, WNT4, WNT5B, WNT5A, WNT6, WNT7B, WNT7A, WNT8A, WNT8B, WNT9A, WNT9B, WNT10B, WNT10A, WNT11, WNT16) activates FZD1 group (FZD1, FZD7, FZD2, FZD3, FZD4, FZD8, FZD5, FZD6, FZD9, FZD10).
FZD1 group activates DVL2/DVL3/DVL1.
DVL2/DVL3/DVL1 inhibits GSK3B.
The complex of GSK3B + AXIN1/AXIN2 + APC/APC2 inhibits CTNNB1.
The complex of PARD6A/PARD6B/PARD6G + PRKCI/PRKCZ + CDC42/120233626 [CDC42] + PARD3 binds the complex of MAGI1 + PTEN.
UBE3A inhibits the complex of CRB3 + PATJ + PALS1, the complex of MAGI1 + PTEN and the complex of SCRIB + DLG1/DLG2/DLG3 + LLGL2/LLGL1.
TLR3 activates TICAM1.
TICAM1 activates TRAF3.
TRAF3 activates the complex of IKBKE + TBK1.
The complex of IKBKE + TBK1 activates IRF3.
IRF3 induces expression of IFNB1.
UBE3A activates CTNNB1.
CTNNB1 binds TERT.
TERT binds TCF7/TCF7L1/TCF7L2.
EP300/CREBBP activates TP53.
TADA3 activates TP53.
VWF group (VWF, THBS1, THBS2, COMP, THBS4, THBS3, FN1, COL1A1, COL1A2, COL2A1, COL4A2, COL4A1, COL4A5, COL4A3, COL4A4, COL6A3, COL6A6, COL6A5, COL6A2, COL6A1, COL9A3, COL9A1, COL9A2, LAMA1, LAMA3, LAMA5, LAMA4, LAMB1, LAMB2, LAMB3, LAMB4, LAMC1, LAMC2, LAMC3, CHAD, RELN, SPP1, VTN, TNXB, TNC, TNN, TNR, IBSP, 120248571 [COL2A], 120232682 [COL4A], 120238480 [COL6A], 120226842 [LAMA1_2], 120248554 [LAMA1_2]) activates the complex of ITGA1 group (ITGA1, ITGA2, ITGA2B, ITGA3, ITGA4, ITGA5, ITGA6, ITGA7, ITGA8, ITGA9, ITGA10, ITGA11, ITGAV) + ITGB1 group (ITGB1, ITGB3, ITGB4, ITGB5, ITGB6, ITGB7, ITGB8) + PTK2.
TNF activates TNFRSF1A.
FASLG activates FAS.
FAS activates FADD.
FADD activates CASP8.
CASP8 activates CASP3.
TRADD activates FADD.
PTK2 activates PXN.
PTEN inhibits Phosphatidylinositol-3,4,5-trisphosphate.
Phosphatidylinositol-3,4,5-trisphosphate activates AKT3/AKT2/AKT1.
AKT3/AKT2/AKT1 inhibits the complex of TSC1 + TSC2 and FOXO1.
AKT3/AKT2/AKT1 inhibits BAD and GSK3B by phosphorylation.
AKT3/AKT2/AKT1 activates IKBKG/CHUK/IKBKB and MDM2/120234269 [MDM2] by phosphorylation.
AKT3/AKT2/AKT1 indirectly activates VEGFA.
The complex of TSC1 + TSC2 inhibits RHEB.
RHEB activates MTOR.
MTOR activates RPS6KB2/RPS6KB1 by phosphorylation.
MTOR inhibits EIF4EBP1 by phosphorylation.
IKBKG/CHUK/IKBKB indirectly activates NFKB1/RELA.
GSK3B inhibits CCND1 by phosphorylation.
FOXO1 induces expression of CDKN1B and CDKN1A.
CDKN1A inhibits the complex of CDK2 + CCNE2/CCNE1.
The complex of CDK2 + CCNE2/CCNE1 activates RB1/RBL1/RBL2.
RB1/RBL1/RBL2 dissociates from E2F1.
E2F1 induces expression of CCNA2/CCNA1 and CCNE2/CCNE1.
CDKN1B inhibits the complex of CDK4/CDK6 + CCND1/CCND2/CCND3 and the complex of CDK2 + CCNE2/CCNE1.
The complex of CDK4/CDK6 + CCND1/CCND2/CCND3 activates RB1/RBL1/RBL2.
MDM2/120234269 [MDM2] inhibits TP53.
UBE3A inhibits the complex of TSC1 + TSC2 by phosphorylation.
PPP2CB group (PPP2CB, PPP2CA, PPP2R1A, PPP2R1B, PPP2R2C, PPP2R2A, PPP2R2D, PPP2R3B, PPP2R3A, PPP2R3C, PPP2R5A, PPP2R5D, PPP2R5E, PPP2R5B, PPP2R5C, 120221673 [PPP2R2], 120248361 [PPP2R2]) inhibits AKT3/AKT2/AKT1.
UBE3A inhibits TP53.
TP53 induces expression of CDKN1B and CDKN1A.
PSMC1 group (PSMC1, 120219760 [PSMC1], 120221742 [PSMC1], 120236583 [PSMC1], 120248557 [PSMC1]) activates RB1/RBL1/RBL2.
PDGFRB activates PIK3CB group (PIK3CB, PIK3CD, PIK3CA, PIK3R1, PIK3R2, 120247089 [PIK3R1_2_3]) and GRB2.
PIK3CB group activates Phosphatidylinositol-3,4,5-trisphosphate.
GRB2 activates SOS2/SOS1.
SOS2/SOS1 activates HRAS/KRAS/NRAS.
HRAS/KRAS/NRAS activates RAF1.
RAF1 activates MAP2K1/MAP2K2 by phosphorylation.
MAP2K1/MAP2K2 activates MAPK1/MAPK3 by phosphorylation.
EGF activates EGFR.
EGFR activates GRB2.
EGFR induces expression of PTGS2.
EGFR indirectly activates PIK3CB group.
PTGS2 activates Prostaglandin E2.
ATP6V1A group (ATP6V1A, ATP6V1B2, ATP6V1B1, ATP6V1C2, ATP6V1C1, ATP6V1D, ATP6V1E2, ATP6V1E1, ATP6V1F, ATP6V1G3, ATP6V1G2, ATP6V1G1, ATP6V1H, ATP6V0A4, ATP6V0A2, TCIRG1, ATP6V0A1, ATP6V0D1, ATP6V0D2, ATP6V0E1, ATP6V0E2, ATP6V0C, ATP6V0B, ATP6AP1, 120235560 [ATPeV1D], 120242958 [ATPeV1G]) inhibits EGFR.
UBE3A inhibits NFX1.
NFX1 represses expression of TERT.
The complex of HDAC1/HDAC2 + CHD4 inhibits IRF1.
IRF1 induces expression of IFNB1.
Prostaglandin E2 activates PTGER4.
PTGER4 activates GNAS/120234860 [GNAS].
GNAS/120234860 [GNAS] indirectly activates 3',5'-Cyclic AMP.
3',5'-Cyclic AMP activates PRKACB/PRKACA.
PRKACB/PRKACA activates CREB1 group (CREB1, CREB3, CREB3L4, CREB3L1, CREB3L2, CREB3L3, CREB5).
PRKACB/PRKACA inhibits BAX by phosphorylation.
CREB1 group induces expression of PTGER4.
IFNB1 group (IFNB1, 120223241 [IFNA], 120223242 [IFNA], 120239878 [IFNA]) activates the complex of IFNAR1 + IFNAR2.
The complex of IFNAR1 + IFNAR2 activates STAT2.
The complex of IFNAR1 + IFNAR2 binds JAK1 and TYK2.
STAT2 binds STAT1.
STAT1 binds STAT2.
IRF9 binds the complex of STAT1 + STAT2.
The complex of STAT1 + STAT2 induces expression of EIF2AK2, OASL/120222888 [OASL], MX1 and ISG15.
JAG1 activates NOTCH1 group (NOTCH1, NOTCH2, NOTCH3, NOTCH4).
LFNG/RFNG/MFNG inhibits NOTCH1 group.
The complex of NFX1 + PSEN1 indirectly induces expression of NOTCH1 group.
The complex of NOTCH1 group + RBPJ/RBPJL + MAML2/MAML3/MAML1 induces expression of HES1 group (HES1, HES6, HES7, HES4, HES5, 120245970 [HES3]) and HEYL/HEY1/HEY2.

[Genes]
WNT2 (120224618): protein Wnt-2 [K00182]
WNT2B (120247131): protein Wnt-2b [K00182]
WNT3A (120222424): protein Wnt-3a [K00312]
WNT3 (120244272): proto-oncogene Wnt-3 [K00312]
WNT4 (120232996): protein Wnt-4 isoform X1 [K00408]
WNT5B (120234450): protein Wnt-5b [K00444]
WNT5A (120248968): protein Wnt-5a isoform X1 [K00444]
WNT6 (120232462): protein Wnt-6 [K00445]
WNT7B (120235209): protein Wnt-7b isoform X1 [K00572]
WNT7A (120247152): protein Wnt-7a [K00572]
WNT8A (120220758): LOW QUALITY PROTEIN: protein Wnt-8a [K00714]
WNT8B (120243200): protein Wnt-8b [K00714]
PKM (120235515): pyruvate kinase PKM isoform X1 [K00873; EC 2.7.1.40]
PIK3CB (120220979): phosphatidylinositol 4,5-bisphosphate 3-kinase catalytic subunit beta isoform [K00922; EC 2.7.1.153]
PIK3CD (120233608): phosphatidylinositol 4,5-bisphosphate 3-kinase catalytic subunit delta isoform isoform X1 [K00922; EC 2.7.1.153]
PIK3CA (120246696): phosphatidylinositol 4,5-bisphosphate 3-kinase catalytic subunit alpha isoform [K00922; EC 2.7.1.153]
WNT9A (120222452): protein Wnt-9a [K01064]
WNT9B (120244261): protein Wnt-9b [K01064]
PTEN (120235953): phosphatidylinositol 3,4,5-trisphosphate 3-phosphatase and dual-specificity protein phosphatase PTEN [K01110; EC 3.1.3.16, 3.1.3.48, 3.1.3.67]
WNT10B (120223019): protein Wnt-10b [K01357]
WNT10A (120232455): protein Wnt-10a [K01357]
WNT11 (120229583): protein Wnt-11 [K01384]
WNT16 (120224601): protein Wnt-16 [K01558]
APC (120236758): adenomatous polyposis coli protein isoform X1 [K02085]
APC2 (120242387): adenomatous polyposis coli protein 2 isoform X1 [K02085]
CDK4 (120248012): cyclin-dependent kinase 4 [K02089; EC 2.7.11.22]
CDK6 (120247482): cyclin-dependent kinase 6 [K02091; EC 2.7.11.22]
CTNNB1 (120230647): catenin beta-1 [K02105]
ATP6V1H (120224220): V-type proton ATPase subunit H isoform X1 [K02144]
ATP6V1A (120248329): V-type proton ATPase catalytic subunit A [K02145; EC 7.1.2.2]
ATP6V0D1 (120224274): V-type proton ATPase subunit d 1 [K02146]
ATP6V0D2 (120246135): V-type proton ATPase subunit d 2 [K02146]
ATP6V1B2 (120234008): V-type proton ATPase subunit B, brain isoform [K02147]
ATP6V1B1 (120236666): V-type proton ATPase subunit B, kidney isoform [K02147]
ATP6V1C2 (120231137): V-type proton ATPase subunit C 2 isoform X1 [K02148]
ATP6V1C1 (120232873): V-type proton ATPase subunit C 1 [K02148]
120235560: V-type H+-transporting ATPase subunit D [K02149]
ATP6V1D (120237421): V-type proton ATPase subunit D [K02149]
ATP6V1E2 (120241028): V-type proton ATPase subunit E 2 [K02150]
ATP6V1E1 (120243760): V-type proton ATPase subunit E 1 [K02150]
ATP6V1F (120239438): V-type proton ATPase subunit F [K02151]
ATP6V1G3 (120220012): V-type proton ATPase subunit G 3 [K02152]
ATP6V1G2 (120221915): V-type proton ATPase subunit G 2 isoform X1 [K02152]
ATP6V1G1 (120236984): V-type proton ATPase subunit G 1 [K02152]
120242958: V-type H+-transporting ATPase subunit G [K02152]
ATP6V0E1 (120234094): V-type proton ATPase subunit e 1 [K02153]
ATP6V0E2 (120246428): V-type proton ATPase subunit e 2 [K02153]
ATP6V0A4 (120232981): V-type proton ATPase 116 kDa subunit a [K02154]
ATP6V0A2 (120233319): V-type proton ATPase 116 kDa subunit a2 [K02154]
TCIRG1 (120233910): V-type proton ATPase 116 kDa subunit a3 [K02154]
ATP6V0A1 (120248437): V-type proton ATPase 116 kDa subunit a1 isoform X1 [K02154]
ATP6V0C (120241589): V-type proton ATPase 16 kDa proteolipid subunit [K02155]
AXIN1 (120225169): axin-1 isoform X1 [K02157]
BAD (120240137): bcl2-associated agonist of cell death [K02158]
BAX (120243716): apoptosis regulator BAX isoform X1 [K02159]
CASP3 (120246375): caspase-3 isoform X1 [K02187; EC 3.4.22.56]
CDK2 (120219963): cyclin-dependent kinase 2 isoform X1 [K02206; EC 2.7.11.22]
FZD2 (120222268): frizzled-2 [K02235]
FZD3 (120220149): frizzled-3 isoform X1 [K02329]
DVL2 (120231441): segment polarity protein dishevelled homolog DVL-2 isoform X1 [K02353]
DVL3 (120238099): segment polarity protein dishevelled homolog DVL-3 [K02353]
DVL1 (120242533): segment polarity protein dishevelled homolog DVL-1 isoform X1 [K02353]
FZD4 (120246706): frizzled-4 [K02354]
FADD (120233869): FAS-associated death domain protein [K02373]
FZD8 (120225614): frizzled-8 [K02375]
FZD5 (120237396): frizzled-5 [K02375]
FZD6 (120232875): frizzled-6 isoform X1 [K02376]
FZD1 (120243796): frizzled-1 [K02432]
FZD7 (120248935): frizzled-7 isoform X1 [K02432]
NFKB1 (120222817): nuclear factor NF-kappa-B p105 subunit isoform X1 [K02580]
NOTCH1 (120221947): neurogenic locus notch homolog protein 1 isoform X1 [K02599]
TCF7 (120238500): transcription factor 7 isoform X1 [K02620]
PIK3R1 (120219997): phosphatidylinositol 3-kinase regulatory subunit alpha isoform X1 [K02649]
PIK3R2 (120239233): phosphatidylinositol 3-kinase regulatory subunit beta [K02649]
120247089: phosphoinositide-3-kinase regulatory subunit alpha/beta/delta [K02649]
HRAS (120223392): GTPase HRas isoform X1 [K02833]
FZD9 (120239316): frizzled-9 [K02842]
FZD10 (120243450): frizzled-10 [K02842]
120219760: 26S proteasome regulatory subunit T2 [K03062]
120221742: 26S proteasome regulatory subunit T2 [K03062]
PSMC1 (120232093): 26S proteasome regulatory subunit 4 [K03062]
120236583: 26S proteasome regulatory subunit T2 [K03062]
120248557: 26S proteasome regulatory subunit T2 [K03062]
GSK3B (120242922): glycogen synthase kinase-3 beta isoform X1 [K03083; EC 2.7.11.26]
SOS2 (120220282): son of sevenless homolog 2 isoform X1 [K03099]
SOS1 (120244628): son of sevenless homolog 1 isoform X1 [K03099]
TBP (120226020): TATA-box-binding protein [K03120]
TBPL2 (120237286): TATA box-binding protein-like 2 [K03120]
TBPL1 (120238343): TATA box-binding protein-like 1 [K03120]
TNF (120221913): tumor necrosis factor [K03156]
TNFRSF1A (120221151): tumor necrosis factor receptor superfamily member 1A isoform X1 [K03158]
TRADD (120223347): tumor necrosis factor receptor type 1-associated DEATH domain protein isoform X1 [K03171]
TRAF3 (120244583): TNF receptor-associated factor 3 isoform X1 [K03174]
WNT1 (120223020): proto-oncogene Wnt-1 [K03209]
PPP2R1A (120222367): serine/threonine-protein phosphatase 2A 65 kDa regulatory subunit A alpha isoform [K03456]
PPP2R1B (120229915): serine/threonine-protein phosphatase 2A 65 kDa regulatory subunit A beta isoform isoform X1 [K03456]
ATP6V0B (120236099): V-type proton ATPase 21 kDa proteolipid subunit [K03661]
ATP6AP1 (120226624): V-type proton ATPase subunit S1 [K03662]
VWF (120221153): von Willebrand factor [K03900]
PARD3 (120247429): partitioning defective 3 homolog isoform X1 [K04237]
PTGER4 (120239786): prostaglandin E2 receptor EP4 subtype [K04261]
PRKACB (120241649): cAMP-dependent protein kinase catalytic subunit beta isoform X1 [K04345; EC 2.7.11.11]
PRKACA (120245321): cAMP-dependent protein kinase catalytic subunit alpha isoform X1 [K04345; EC 2.7.11.11]
120221673: uncharacterized protein LOC120221673 [K04354]
PPP2R2C (120231861): protein phosphatase 2, regulatory subunit B, gamma [K04354]
PPP2R2A (120244090): serine/threonine-protein phosphatase 2A 55 kDa regulatory subunit B alpha isoform isoform X1 [K04354]
PPP2R2D (120245371): LOW QUALITY PROTEIN: serine/threonine-protein phosphatase 2A 55 kDa regulatory subunit B delta isoform [K04354]
120248361: serine/threonine-protein phosphatase 2A 55 kDa regulatory subunit B beta isoform [K04354]
EGF (120236138): pro-epidermal growth factor isoform X1 [K04357]
EGFR (120238884): epidermal growth factor receptor isoform X1 [K04361; EC 2.7.10.1]
GRB2 (120228194): growth factor receptor-bound protein 2 [K04364]
RAF1 (120231327): RAF proto-oncogene serine/threonine-protein kinase isoform X1 [K04366; EC 2.7.11.1]
MAP2K1 (120221655): dual specificity mitogen-activated protein kinase kinase 1 [K04368; EC 2.7.12.2]
MAP2K2 (120242086): dual specificity mitogen-activated protein kinase kinase 2 [K04369; EC 2.7.12.2]
MAPK1 (120238830): mitogen-activated protein kinase 1 isoform X1 [K04371; EC 2.7.11.24]
MAPK3 (120242212): mitogen-activated protein kinase 3 isoform X1 [K04371; EC 2.7.11.24]
PPP2CB (120223033): serine/threonine-protein phosphatase 2A catalytic subunit beta isoform [K04382; EC 3.1.3.16]
PPP2CA (120238508): serine/threonine-protein phosphatase 2A catalytic subunit alpha isoform [K04382; EC 3.1.3.16]
AXIN2 (120234189): axin-2 [K04385]
FASLG (120224200): tumor necrosis factor ligand superfamily member 6 [K04389]
FAS (120223778): tumor necrosis factor receptor superfamily member 6 [K04390]
CDC42 (120231260): cell division control protein 42 homolog isoform X1 [K04393]
120233626: cell division control protein 42 homolog [K04393]
CASP8 (120220675): caspase-8 [K04398; EC 3.4.22.61]
TP53 (120231386): cellular tumor antigen p53 isoform X1 [K04451]
AKT3 (120235277): RAC-gamma serine/threonine-protein kinase [K04456; EC 2.7.11.1]
AKT2 (120244696): RAC-beta serine/threonine-protein kinase [K04456; EC 2.7.11.1]
AKT1 (120247774): RAC-alpha serine/threonine-protein kinase [K04456; EC 2.7.11.1]
CHUK (120243217): inhibitor of nuclear factor kappa-B kinase subunit alpha isoform X1 [K04467; EC 2.7.11.10]
TCF7L1 (120220478): transcription factor 7-like 1 isoform X1 [K04490]
TCF7L2 (120235337): transcription factor 7-like 2 isoform X1 [K04491]
EP300 (120235007): histone acetyltransferase p300 [K04498; EC 2.3.1.48]
CREBBP (120236454): E1A/CREB-binding protein [K04498; EC 2.3.1.48]
CCND1 (120233874): G1/S-specific cyclin-D1 [K04503]
PSEN1 (120222219): presenilin-1 isoform X1 [K04505; EC 3.4.23.-]
GNAS (120234858): guanine nucleotide-binding protein G(s) subunit alpha isoforms XLas isoform X1 [K04632]
120234860: neuroendocrine secretory protein 55 [K04632]
THBS2 (120222978): thrombospondin-2 [K04659]
COMP (120229185): cartilage oligomeric matrix protein [K04659]
THBS4 (120242026): thrombospondin-4 [K04659]
THBS3 (120244686): thrombospondin-3 isoform X1 [K04659]
RBL1 (120228633): retinoblastoma-like protein 1 [K04681]
RPS6KB2 (120233932): ribosomal protein S6 kinase beta-2 isoform X1 [K04688; EC 2.7.11.1]
RPS6KB1 (120241926): ribosomal protein S6 kinase beta-1 isoform X1 [K04688; EC 2.7.11.1]
IRF9 (120247003): interferon regulatory factor 9 isoform X1 [K04693]
ATM (120229863): serine-protein kinase ATM isoform X1 [K04728; EC 2.7.11.1]
RELA (120240185): transcription factor p65 [K04735]
PDGFRB (120236611): platelet-derived growth factor receptor beta [K05089; EC 2.7.10.1]
IFNAR1 (120229314): interferon alpha/beta receptor 1 [K05130]
IFNAR2 (120229615): interferon alpha/beta receptor 2 [K05131]
TLR3 (120237778): toll-like receptor 3 [K05401]
TBK1 (120233179): serine/threonine-protein kinase TBK1 isoform X1 [K05410; EC 2.7.11.10]
IRF3 (120244065): interferon regulatory factor 3 [K05411]
120223241: interferon alpha-like [K05414]
120223242: interferon alpha-like [K05414]
120239878: interferon alpha-like [K05414]
IFNB1 (120239877): interferon beta [K05415]
VEGFA (120231199): vascular endothelial growth factor A [K05448]
MAGI1 (120236958): atrophin-1 interacting protein 3 (BAI1-associated protein 1) [K05631]
LAMC1 (120245832): laminin subunit gamma-1 [K05635]
LAMB1 (120241848): laminin subunit beta-1 [K05636]
LAMA1 (120221358): laminin subunit alpha-1 isoform X1 [K05637]
120226842: laminin, alpha 1/2 [K05637]
120248554: laminin, alpha 1/2 [K05637]
FN1 (120232421): fibronectin isoform X1 [K05717]
ITGB1 (120222633): integrin beta-1 [K05719]
PTK2 (120232325): focal adhesion kinase 1 isoform X1 [K05725; EC 2.7.10.2]
PXN (120230646): paxillin isoform X1 [K05760]
TICAM1 (120242077): TIR domain-containing adapter molecule 1 [K05842]
CREB1 (120220409): cyclic AMP-responsive element-binding protein 1 isoform X1 [K05870]
LFNG (120227953): fringe [K05948; EC 2.4.1.222]
RFNG (120228186): fringe [K05948; EC 2.4.1.222]
MFNG (120241170): fringe [K05948; EC 2.4.1.222]
JAG1 (120226436): protein jagged-1 isoform X1 [K06052]
RBPJ (120234700): recombining binding protein suppressor of hairless isoform X1 [K06053]
RBPJL (120242629): recombining binding protein suppressor of hairless-like protein [K06053]
HES1 (120230662): transcription factor HES-1 [K06054]
HES5 (120242585): transcription factor HES-5 [K06055]
MAML2 (120222478): mastermind [K06061]
MAML3 (120243118): mastermind [K06061]
MAML1 (120245682): mastermind [K06061]
HDAC1 (120231446): histone deacetylase 1 isoform X1 [K06067; EC 3.5.1.98]
HDAC2 (120243735): LOW QUALITY PROTEIN: histone deacetylase 2 [K06067; EC 3.5.1.98]
PRKCI (120234619): protein kinase C iota type isoform X1 [K06069; EC 2.7.11.13]
CRB3 (120223298): crumbs 3 [K06090]
PALS1 (120237432): MAGUK p55 subfamily member 5 isoform X1 [K06091]
PATJ (120247415): inaD-like protein [K06092]
PARD6A (120224644): partitioning defective 6 homolog alpha isoform X1 [K06093]
PARD6B (120230457): partitioning defective 6 homolog beta [K06093]
PARD6G (120240945): partitioning defective 6 homolog gamma [K06093]
LLGL2 (120228258): LLGL scribble cell polarity complex component 2 [K06094]
LLGL1 (120228727): lethal(2) giant larvae protein homolog 1 isoform X1 [K06094]
COL1A1 (120229071): collagen alpha-1(I) chain [K06236]
COL1A2 (120234406): collagen alpha-2(I) chain [K06236]
COL4A2 (120228347): collagen alpha-2(IV) chain [K06237]
COL4A1 (120228350): collagen alpha-1(IV) chain [K06237]
COL4A5 (120232677): collagen alpha-5(IV) chain isoform X1 [K06237]
120232682: collagen alpha-6(IV) chain-like [K06237]
COL4A3 (120249144): collagen alpha-3(IV) chain [K06237]
COL4A4 (120249150): collagen alpha-4(IV) chain [K06237]
COL6A3 (120229528): LOW QUALITY PROTEIN: collagen alpha-3(VI) chain [K06238]
COL6A6 (120238460): collagen alpha-6(VI) chain [K06238]
120238480: collagen alpha-4(VI) chain-like isoform X1 [K06238]
COL6A5 (120238481): collagen alpha-5(VI) chain [K06238]
COL6A2 (120248667): collagen alpha-2(VI) chain isoform X1 [K06238]
COL6A1 (120248672): collagen alpha-1(VI) chain [K06238]
LAMA3 (120220603): laminin subunit alpha-3 isoform X1 [K06240]
LAMA5 (120234952): laminin subunit alpha-5 isoform X1 [K06240]
LAMA4 (120245249): laminin subunit alpha-4 isoform X1 [K06241]
LAMB2 (120229288): laminin subunit beta-2 [K06243]
LAMB3 (120230488): laminin subunit beta-3 [K06244]
LAMB4 (120241868): LOW QUALITY PROTEIN: laminin subunit beta-4 [K06245]
LAMC2 (120245845): laminin subunit gamma-2 [K06246]
LAMC3 (120230169): laminin subunit gamma-3 [K06247]
CHAD (120229159): chondroadherin [K06248]
RELN (120236357): reelin isoform X1 [K06249; EC 3.4.21.-]
SPP1 (120226352): osteopontin isoform X1 [K06250]
VTN (120244887): vitronectin [K06251]
TNXB (120221928): tenascin-X [K06252]
TNC (120236956): tenascin isoform X1 [K06252]
TNN (120238563): tenascin-N [K06252]
TNR (120238587): tenascin-R isoform X1 [K06252]
IBSP (120226351): integrin binding sialoprotein [K06253]
ITGA2B (120222277): integrin alpha-IIb [K06476]
ITGA1 (120248041): integrin alpha-1 [K06480]
ITGA2 (120248043): integrin alpha-2 isoform X1 [K06481]
ITGA3 (120229011): integrin alpha-3 isoform X1 [K06482]
ITGA4 (120236690): integrin alpha-4 [K06483]
ITGA5 (120220031): integrin alpha-5 [K06484]
ITGA6 (120236401): integrin alpha-6 isoform X1 [K06485]
ITGAV (120241461): integrin alpha-V isoform X1 [K06487]
ITGB3 (120244266): integrin beta-3 isoform X1 [K06493]
ITGB4 (120228176): integrin beta-4 isoform X1 [K06525]
ITGA7 (120219960): integrin alpha-7 [K06583]
ITGA8 (120236917): integrin alpha-8 isoform X1 [K06584]
ITGA9 (120235085): integrin alpha-9 isoform X1 [K06585]
ITGA10 (120220700): integrin alpha-10 [K06586]
ITGA11 (120221272): integrin alpha-11 [K06587]
ITGB5 (120245869): integrin beta-5 [K06588]
ITGB6 (120235312): integrin beta-6 isoform X1 [K06589]
ITGB7 (120247227): integrin beta-7 [K06590]
ITGB8 (120236225): integrin beta-8 isoform X1 [K06591]
RB1 (120220837): retinoblastoma-associated protein [K06618]
CDKN1B (120236900): cyclin-dependent kinase inhibitor 1B [K06624]
CDKN1A (120233834): cyclin-dependent kinase inhibitor 1 [K06625]
CCNE2 (120219657): G1/S-specific cyclin-E2 [K06626]
CCNE1 (120231725): G1/S-specific cyclin-E1 [K06626]
CCNA2 (120238030): cyclin-A2 [K06627]
CCNA1 (120245010): cyclin-A1 [K06627]
ATR (120221751): serine/threonine-protein kinase ATR isoform X1 [K06640; EC 2.7.11.1]
120234269: LOW QUALITY PROTEIN: E3 ubiquitin-protein ligase Mdm2-like [K06643; EC 2.3.2.27]
MDM2 (120240795): E3 ubiquitin-protein ligase Mdm2 isoform X1 [K06643; EC 2.3.2.27]
120221878: DLA class I histocompatibility antigen, A9/A9 alpha chain-like [K06751]
120221918: BOLA class I histocompatibility antigen, alpha chain BL3-7-like isoform X1 [K06751]
120222660: class I histocompatibility antigen, Gogo-B*0101 alpha chain-like [K06751]
120226363: H-2 class I histocompatibility antigen, Q10 alpha chain-like [K06751]
FOXO1 (120234298): forkhead box protein O1 [K07201]
MTOR (120233604): serine/threonine-protein kinase mTOR [K07203; EC 2.7.11.1]
EIF4EBP1 (120238652): eukaryotic translation initiation factor 4E-binding protein 1 [K07205]
TSC1 (120230192): hamartin isoform X1 [K07206]
TSC2 (120241477): tuberin isoform X1 [K07207]
RHEB (120230931): GTP-binding protein Rheb [K07208]
IKBKB (120233999): inhibitor of nuclear factor kappa-B kinase subunit beta [K07209; EC 2.7.11.10]
IKBKG (120226622): NF-kappa-B essential modulator [K07210]
IKBKE (120228866): inhibitor of nuclear factor kappa-B kinase subunit epsilon isoform X1 [K07211; EC 2.7.11.10]
KRAS (120223531): GTPase KRas [K07827]
NRAS (120243068): GTPase NRas [K07828]
COL9A3 (120234938): collagen alpha-3(IX) chain [K08131]
COL9A1 (120240927): collagen alpha-1(IX) chain [K08131]
COL9A2 (120247870): collagen alpha-2(IX) chain [K08131]
120222123: casein kinase I-like [K08957; EC 2.7.11.1]
CSNK1A1L (120234274): LOW QUALITY PROTEIN: casein kinase I [K08957; EC 2.7.11.1]
CSNK1A1 (120236616): casein kinase I isoform X1 [K08957; EC 2.7.11.1]
CREB5 (120230339): cyclic AMP-responsive element-binding protein 5 isoform X1 [K09047]
CREB3 (120221289): cyclic AMP-responsive element-binding protein 3 isoform X1 [K09048]
CREB3L4 (120221513): cyclic AMP-responsive element-binding protein 3-like protein 4 isoform X1 [K09048]
CREB3L1 (120228497): cyclic AMP-responsive element-binding protein 3-like protein 1 [K09048]
CREB3L2 (120232978): cyclic AMP-responsive element-binding protein 3-like protein 2 [K09048]
CREB3L3 (120242085): cyclic AMP-responsive element-binding protein 3-like protein 3 [K09048]
HES6 (120229534): hairy and enhancer of split 2/6/7 [K09087]
HES7 (120231432): hairy and enhancer of split 2/6/7 [K09087]
120245970: hairy and enhancer of split 3 [K09088]
HES4 (120242564): hairy and enhancer of split 4 [K09089]
HEYL (120226398): hairy/enhancer-of-split related with YRPW motif-like protein isoform X1 [K09091]
HEY1 (120243848): hairy/enhancer-of-split related with YRPW motif protein 1 [K09091]
HEY2 (120248894): hairy/enhancer-of-split related with YRPW motif protein 2 [K09091]
IRF1 (120245488): interferon regulatory factor 1 [K09444]
CCND2 (120247732): G1/S-specific cyclin-D2 [K10151]
CCND3 (120238692): G1/S-specific cyclin-D3 isoform X1 [K10152]
120248428: tubulin gamma-2 chain isoform X1 [K10389]
TUBG1 (120248452): tubulin gamma-1 chain [K10389]
UBE3A (120221315): ubiquitin-protein ligase E3A isoform X1 [K10587; EC 2.3.2.26]
UBR4 (120229773): E3 ubiquitin-protein ligase UBR4 isoform X1 [K10691; EC 2.3.2.27]
TERT (120235625): telomerase reverse transcriptase isoform X1 [K11126; EC 2.7.7.49]
JAK1 (120232606): tyrosine-protein kinase JAK1 [K11217; EC 2.7.10.2]
TYK2 (120244482): non-receptor tyrosine-protein kinase TYK2 isoform X1 [K11219; EC 2.7.10.2]
STAT1 (120233455): signal transducer and activator of transcription 1-alpha/beta [K11220]
STAT2 (120219936): signal transducer and activator of transcription 2 isoform X1 [K11221]
TADA3 (120231302): transcriptional adapter 3 [K11315]
PPP2R3B (120240557): serine/threonine-protein phosphatase 2A regulatory subunit B'' subunit beta isoform X1 [K11583]
PPP2R3A (120248228): serine/threonine-protein phosphatase 2A regulatory subunit B'' subunit alpha [K11583]
PPP2R3C (120248601): serine/threonine-protein phosphatase 2A regulatory subunit B'' subunit gamma isoform X1 [K11583]
PPP2R5A (120230498): serine/threonine-protein phosphatase 2A 56 kDa regulatory subunit alpha isoform isoform X1 [K11584]
PPP2R5D (120231211): serine/threonine-protein phosphatase 2A 56 kDa regulatory subunit delta isoform isoform X1 [K11584]
PPP2R5E (120238408): serine/threonine-protein phosphatase 2A 56 kDa regulatory subunit epsilon isoform isoform X1 [K11584]
PPP2R5B (120240155): serine/threonine-protein phosphatase 2A 56 kDa regulatory subunit beta isoform [K11584]
PPP2R5C (120244579): serine/threonine-protein phosphatase 2A 56 kDa regulatory subunit gamma isoform isoform X1 [K11584]
CHD4 (120220428): chromodomain-helicase-DNA-binding protein 4 [K11643; EC 5.6.2.-]
PTGS2 (120248734): prostaglandin G/H synthase 2 [K11987; EC 1.14.99.1]
DLG2 (120231631): disks large homolog 2 isoform X1 [K12075]
DLG1 (120244365): disks large homolog 1 isoform X1 [K12076]
ISG15 (120242560): ubiquitin-like protein ISG15 [K12159]
NFX1 (120241724): transcriptional repressor NF-X1 [K12236]
NHERF1 (120228189): sodium/hydrogen exchange regulatory cofactor NHE-RF1 [K13365]
BCAP31 (120221712): B-cell receptor-associated protein 31 [K14009]
BAK1 (120238211): bcl-2 homologous antagonist/killer isoform X1 [K14021]
120222888: 2'-5'-oligoadenylate synthase-like protein [K14608]
OASL (120227935): 2'-5'-oligoadenylate synthase-like protein [K14608]
MX1 (120230092): interferon-induced GTP-binding protein Mx [K14754]
SCRIB (120246502): protein scribble homolog isoform X1 [K16175]
EIF2AK2 (120248750): LOW QUALITY PROTEIN: interferon-induced, double-stranded RNA-activated protein kinase [K16195; EC 2.7.11.1]
RBL2 (120237907): retinoblastoma-like protein 2 isoform X1 [K16332]
THBS1 (120232244): thrombospondin-1 [K16857]
E2F1 (120242807): transcription factor E2F1 [K17454]
PRKCZ (120242512): protein kinase C zeta type [K18952; EC 2.7.11.13]
COL2A1 (120239042): collagen alpha-1(II) chain isoform X1 [K19719]
120248571: collagen type II alpha [K19719]
NOTCH2 (120247643): neurogenic locus notch homolog protein 2 [K20994]
NOTCH3 (120239157): neurogenic locus notch homolog protein 3 [K20995]
NOTCH4 (120221936): neurogenic locus notch homolog protein 4 [K20996]
DLG3 (120246041): disks large homolog 3 isoform X1 [K21098]
